Lipid IV(A) biosynthesis in Spiribacter curvatus

Class: Glycolipid biosynthesis. Proteins placed by automatic annotation (unreviewed entries).

Sub-pathway: lipid IV(A) from (3R)-3-hydroxytetradecanoyl-[acyl-carrier-protein] and UDP-N-acetyl-alpha-D-glucosamine
Step 1 of 6: acyl-[acyl-carrier-protein]--UDP-N-acetylglucosamine O-acyltransferase (EC 2.3.1.129). Genes: lpxA (SPICUR_04950, U5T6W6)
  a (3R)-hydroxyacyl-[ACP] + UDP-N-acetyl-alpha-D-glucosamine = a UDP-3-O-[(3R)-3-hydroxyacyl]-N-acetyl-alpha-D-glucosamine + holo-[ACP] [RHEA:67812]
Step 2 of 6: UDP-3-O-acyl-N-acetylglucosamine deacetylase (EC 3.5.1.108). Genes: lpxC (SPICUR_07600, U5T4U4)
  a UDP-3-O-[(3R)-3-hydroxyacyl]-N-acetyl-alpha-D-glucosamine + H2O = a UDP-3-O-[(3R)-3-hydroxyacyl]-alpha-D-glucosamine + acetate [RHEA:67816]
Step 4 of 6: UDP-2,3-diacylglucosamine diphosphatase (EC 3.6.1.54). Genes: lpxH (SPICUR_07160, U5T4K8)
  UDP-2-N,3-O-bis[(3R)-3-hydroxytetradecanoyl]-alpha-D-glucosamine + H2O = 2-N,3-O-bis[(3R)-3-hydroxytetradecanoyl]-alpha-D-glucosaminyl 1-phosphate + UMP + 2 H(+) [RHEA:25213]
Step 6 of 6: tetraacyldisaccharide 4'-kinase (EC 2.7.1.130). Genes: lpxK (SPICUR_04655, U5T389)
  a lipid A disaccharide + ATP = a lipid IVA + ADP + H(+) [RHEA:67840]
